Organism: Aquicella lusitana. Proteins placed by automatic annotation (unreviewed entries).

Member: dTDP-4-dehydrorhamnose 3,5-epimerase (EC 5.1.3.13). Genes: C8D86_10847 (A0A370GM37)
  dTDP-4-dehydro-6-deoxy-alpha-D-glucose = dTDP-4-dehydro-beta-L-rhamnose [RHEA:16969]
Member: dTDP-4-dehydrorhamnose reductase (EC 1.1.1.133). Genes: C8D86_10846 (A0A370GQM8), C8D86_103131 (A0A370GY06)
  dTDP-beta-L-rhamnose + NADP(+) = dTDP-4-dehydro-beta-L-rhamnose + NADPH + H(+) [RHEA:21796]

Pathway: dTDP-L-rhamnose biosynthesis (carbohydrate biosynthesis) in Aquicella lusitana.
